Arginine biosynthesis in Desulfosediminicola ganghwensis IMCC35004

Genome GCF_005116675.2 (Thermodesulfobacteriota); 12 of 12 orthologous groups present.

- ArgA, N-acetylglutamate synthase (COG1246; EC 2.3.1.1): FCL45_RS12250 (WP_136796507.1, 439 aa)
- ArgJ, Glutamate N-acetyltransferase (ornithine transacetylase) (COG1364; EC 2.3.1.1;EC 2.3.1.35): FCL45_RS19275 (WP_136797695.1, 395 aa)
- ArgB, N-acetylglutamate kinase (COG0548; EC 2.7.2.8): FCL45_RS03345 (WP_136796054.1, 296 aa), FCL45_RS12250 (WP_136796507.1, 439 aa)
- ArgC, N-acetyl-gamma-glutamylphosphate reductase (COG0002; EC 1.2.1.38): FCL45_RS18420 (WP_136798537.1, 346 aa)
- ArgD, Acetylornithine aminotransferase (COG0160; EC 2.6.1.11): FCL45_RS09980 (WP_136796287.1, 391 aa)
- ArgD, Acetylornithine aminotransferase (COG4992; EC 2.6.1.11;EC 2.6.1.17): FCL45_RS03350 (WP_136796053.1, 399 aa)
- ArgE, Acetylornithine deacetylase (COG0624; EC 3.5.1.16): FCL45_RS00790 (WP_136795405.1, 456 aa), FCL45_RS01665 (WP_136798629.1, 389 aa), FCL45_RS04070 (WP_136797465.1, 716 aa), FCL45_RS07285 (WP_136799607.1, 412 aa), FCL45_RS08295 (WP_136799656.1, 434 aa), FCL45_RS08800 (WP_217907699.1, 394 aa), FCL45_RS12195 (WP_167495711.1, 375 aa)
- CarA, Carbamoylphosphate synthase small subunit (COG0505; EC 6.3.5.5): FCL45_RS11600 (WP_136796802.1, 376 aa)
- CarB, Carbamoylphosphate synthase large subunit (COG0458; EC 6.3.5.5): FCL45_RS11595 (WP_136796803.1, 1070 aa)
- ArgF, Ornithine carbamoyltransferase (COG0078; EC 2.1.3.3): FCL45_RS03355 (WP_136796052.1, 304 aa)
- ArgG, Argininosuccinate synthase (COG0137; EC 6.3.4.5): FCL45_RS03360 (WP_136796051.1, 398 aa)
- ArgH, Argininosuccinate lyase (COG0165; EC 4.3.2.1): FCL45_RS03365 (WP_136796050.1, 466 aa)
